Organism: Fusarium ambrosium. Proteins placed by automatic annotation (unreviewed entries).

Other members. Genes: CDV31_008067 (A0A428U2N2)

Pathway: IMP biosynthesis via salvage pathway (purine metabolism) in Fusarium ambrosium.
